Organism: Labilibaculum antarcticum. Proteins placed by automatic annotation (unreviewed entries).

Sub-pathway: L-histidine from 5-phospho-alpha-D-ribose 1-diphosphate
Step 1 of 9: ATP phosphoribosyltransferase (EC 2.4.2.17). Genes: hisG (ALGA_0210, A0A1Y1CE46)
  1-(5-phospho-beta-D-ribosyl)-ATP + diphosphate = 5-phospho-alpha-D-ribose 1-diphosphate + ATP [RHEA:18473]
Step 3 of 9: phosphoribosyl-AMP cyclohydrolase (EC 3.5.4.19); phosphoribosyl-ATP diphosphatase (EC 3.6.1.31). Genes: hisI (ALGA_0203, A0A1Y1CE18)
  1-(5-phospho-beta-D-ribosyl)-5'-AMP + H2O = 1-(5-phospho-beta-D-ribosyl)-5-[(5-phospho-beta-D-ribosylamino)methylideneamino]imidazole-4-carboxamide [RHEA:20049]
  1-(5-phospho-beta-D-ribosyl)-ATP + H2O = 1-(5-phospho-beta-D-ribosyl)-5'-AMP + diphosphate + H(+) [RHEA:22828]
Step 4 of 9: 1-(5-phosphoribosyl)-5-[(5-phosphoribosylamino)methylideneamino]imidazole-4-carboxamide isomerase (EC 5.3.1.16). Genes: hisA (ALGA_0205, A0A1Y1CE56)
  1-(5-phospho-beta-D-ribosyl)-5-[(5-phospho-beta-D-ribosylamino)methylideneamino]imidazole-4-carboxamide = 5-[(5-phospho-1-deoxy-D-ribulos-1-ylimino)methylamino]-1-(5-phospho-beta-D-ribosyl)imidazole-4-carboxamide [RHEA:15469]
Step 5 of 9: imidazole glycerol-phosphate synthase (EC 4.3.2.10). Genes: hisF (ALGA_0204, A0A1Y1CE15)
  5-[(5-phospho-1-deoxy-D-ribulos-1-ylimino)methylamino]-1-(5-phospho-beta-D-ribosyl)imidazole-4-carboxamide + L-glutamine = D-erythro-1-(imidazol-4-yl)glycerol 3-phosphate + 5-amino-1-(5-phospho-beta-D-ribosyl)imidazole-4-carboxamide + L-glutamate + H(+) [RHEA:24793]
Step 5 of 9: imidazole glycerol-phosphate synthase (EC 4.3.2.10); glutaminase (EC 3.5.1.2). Genes: hisH (ALGA_0206, A0A1Y1CH34)
  5-[(5-phospho-1-deoxy-D-ribulos-1-ylimino)methylamino]-1-(5-phospho-beta-D-ribosyl)imidazole-4-carboxamide + L-glutamine = D-erythro-1-(imidazol-4-yl)glycerol 3-phosphate + 5-amino-1-(5-phospho-beta-D-ribosyl)imidazole-4-carboxamide + L-glutamate + H(+) [RHEA:24793]
  L-glutamine + H2O = L-glutamate + NH4(+) [RHEA:15889]
Step 6 of 9: imidazoleglycerol-phosphate dehydratase (EC 4.2.1.19); histidinol-phosphatase (EC 3.1.3.15). Genes: hisB (ALGA_0207, A0A1Y1CEZ1)
  D-erythro-1-(imidazol-4-yl)glycerol 3-phosphate = 3-(imidazol-4-yl)-2-oxopropyl phosphate + H2O [RHEA:11040]
  L-histidinol phosphate + H2O = L-histidinol + phosphate [RHEA:14465]
Step 7 of 9: histidinol-phosphate transaminase (EC 2.6.1.9). Genes: hisC (ALGA_0208, A0A1Y1CER5)
  L-histidinol phosphate + 2-oxoglutarate = 3-(imidazol-4-yl)-2-oxopropyl phosphate + L-glutamate [RHEA:23744]
Step 8 of 9: histidinol-phosphatase (EC 3.1.3.15). Genes: ALGA_0265 (A0A1Y1CEC2), ALGA_3936 (A0A1Y1CP65)
  L-histidinol phosphate + H2O = L-histidinol + phosphate [RHEA:14465]
Step 9 of 9: histidinol dehydrogenase (EC 1.1.1.23). Genes: hisD (ALGA_0209, A0A1Y1CE52)
  L-histidinol + 2 NAD(+) + H2O = L-histidine + 2 NADH + 3 H(+) [RHEA:20641]

Pathway: L-histidine biosynthesis (amino-acid biosynthesis) in Labilibaculum antarcticum.
